Organism: Palleronia abyssalis. Proteins placed by automatic annotation (unreviewed entries).

Member: phosphatidylglycerol--prolipoprotein diacylglyceryl transferase (EC 2.5.1.145). Genes: lgt_1 (PAA8504_02921, A0A2R8BYC9), lgt_2 (PAA8504_03429, A0A2R8BZJ4)
  L-cysteinyl-[prolipoprotein] + a 1,2-diacyl-sn-glycero-3-phospho-(1'-sn-glycerol) = an S-1,2-diacyl-sn-glyceryl-L-cysteinyl-[prolipoprotein] + sn-glycerol 1-phosphate + H(+) [RHEA:56712]

Pathway: lipoprotein biosynthesis (diacylglyceryl transfer) (protein modification) in Palleronia abyssalis.
